Pathway: Fructose and mannose metabolism - Owenweeksia hongkongensis
KEGG pathway oho00051
Organism: Owenweeksia hongkongensis (Prokaryotes > Bacteria > Bacteroidota > Owenweeksia)
The steps and any description are KEGG's general ones. This genome's genes are matched to them by orthology.
Class: Metabolism > Carbohydrate metabolism

[GDP-Man biosynthesis, Fru-6P => GDP-Man (module M01000, complete in this genome)]
Step 1: D-Fructose 6-phosphate <=> D-Mannose 6-phosphate. D-Mannose 6-phosphate <=> D-Fructose 6-phosphate (R00772, EC 5.3.1.8). Catalysed by glucose/mannose-6-phosphate isomerase: Oweho_2560.
Step 2: D-Mannose 6-phosphate <=> D-Mannose 1-phosphate (R01818, EC 5.4.2.8). Catalysed by phosphomannomutase: Oweho_1207.
Step 3: D-Mannose 1-phosphate => GDP-mannose. GTP + D-Mannose 1-phosphate <=> Diphosphate + GDP-mannose (R00885, EC 2.7.7.13). Catalysed by mannose-1-phosphate guanylyltransferase: Oweho_3547.

[Further reactions]
* D-Fructose 6-phosphate => D-Fructose 1,6-bisphosphate. ATP + D-Fructose 6-phosphate <=> ADP + D-Fructose 1,6-bisphosphate (R00756, EC 2.7.1.11). Catalysed by 6-phosphofructokinase 1: Oweho_1329.
* D-Fructose 1,6-bisphosphate => D-Fructose 6-phosphate. D-Fructose 1,6-bisphosphate + H2O <=> D-Fructose 6-phosphate + Orthophosphate (R00762, EC 3.1.3.11). Catalysed by fructose-1,6-bisphosphatase I: Oweho_1688.
* D-Fructose 1,6-bisphosphate <=> D-Glyceraldehyde 3-phosphate. D-Fructose 1,6-bisphosphate <=> Glycerone phosphate + D-Glyceraldehyde 3-phosphate (R01068, EC 4.1.2.13). Catalysed by fructose-bisphosphate aldolase, class I: Oweho_1514.
* D-Glyceraldehyde 3-phosphate <=> Glycerone phosphate (R01015, EC 5.3.1.1). Catalysed by triosephosphate isomerase (TIM): Oweho_3349.
* D-Fructose 1-phosphate <=> Glycerone phosphate + D-Glyceraldehyde (R02568, EC 4.1.2.13). Catalysed by fructose-bisphosphate aldolase, class I: Oweho_1514.
* (Alginate)n <=> Oligouronide with 4-deoxy-alpha-L-erythro-hex-4-enopyranuronosyl group (R03706, EC 4.2.2.3). Catalysed by poly(beta-D-mannuronate) lyase: Oweho_2210.
* L-Rhamnose <=> L-Rhamnulose (R02437, EC 5.3.1.14). Catalysed by L-rhamnose isomerase / sugar isomerase: Oweho_2033.
* D-Allose 6-phosphate <=> D-Allulose 6-phosphate (R09030, EC 5.3.1.6). Catalysed by ribose 5-phosphate isomerase B: Oweho_2307.

[Modules complete in this genome]
* GDP-Man biosynthesis, Fru-6P => GDP-Man (M01000)
